# External stimuli response > pathogen > pattern-triggered immunity (PTI) network > bacterial elicitor response

Organism: Medicago truncatula
Source: MapMan bin assignment (PLAZA 5.0)

External stimuli response > pathogen > pattern-triggered immunity (PTI) network > bacterial elicitor response > FLS2-BAK1 flagellin receptor complex (11):
- Medtr3g067795
- Medtr1g097160
- Medtr2g008380
- Medtr4g094610
- Medtr2g008360
- Medtr2g008400
- Medtr2g008390
- Medtr5g079840
- Medtr2g096950
- Medtr2g008370
- Medtr7g061660

External stimuli response > pathogen > pattern-triggered immunity (PTI) network > bacterial elicitor response > protein kinase (BSK1) (1):
Medtr5g098970

External stimuli response > pathogen > pattern-triggered immunity (PTI) network > bacterial elicitor response > protein kinase (PCRK) (3):
Medtr1g063910, Medtr4g063950, Medtr7g101800

Identifier: 26.9.1.1
Parent bin: External stimuli response > pathogen > pattern-triggered immunity (PTI) network
Child terms with annotated genes: External stimuli response > pathogen > pattern-triggered immunity (PTI) network > bacterial elicitor response > FLS2-BAK1 flagellin receptor complex (11); External stimuli response > pathogen > pattern-triggered immunity (PTI) network > bacterial elicitor response > protein kinase (BSK1) (1); External stimuli response > pathogen > pattern-triggered immunity (PTI) network > bacterial elicitor response > protein kinase (PCRK) (3)
